Thiamine diphosphate biosynthesis in Calidifontibacter indicus

Class: Cofactor biosynthesis. Proteins placed by automatic annotation (unreviewed entries).

Sub-pathway: 4-amino-2-methyl-5-diphosphomethylpyrimidine from 5-amino-1-(5-phospho-D-ribosyl)imidazole
Step 2 of 3: hydroxymethylpyrimidine kinase (EC 2.7.1.49); phosphooxymethylpyrimidine kinase (EC 2.7.4.7). Genes: DFJ65_1708 (A0A3D9UQE1)
  4-amino-5-hydroxymethyl-2-methylpyrimidine + ATP = 4-amino-2-methyl-5-(phosphooxymethyl)pyrimidine + ADP + H(+) [RHEA:23096]
  4-amino-2-methyl-5-(phosphooxymethyl)pyrimidine + ATP = 4-amino-2-methyl-5-(diphosphooxymethyl)pyrimidine + ADP [RHEA:19893]

Sub-pathway: 4-methyl-5-(2-phosphoethyl)-thiazole from 5-(2-hydroxyethyl)-4-methylthiazole
Step 1 of 1: hydroxyethylthiazole kinase (EC 2.7.1.50). Genes: thiM (DFJ65_1705, A0A3D9URR7)
  5-(2-hydroxyethyl)-4-methylthiazole + ATP = 4-methyl-5-(2-phosphooxyethyl)-thiazole + ADP + H(+) [RHEA:24212]

Sub-pathway: thiamine phosphate from 4-amino-2-methyl-5-diphosphomethylpyrimidine and 4-methyl-5-(2-phosphoethyl)-thiazole
Step 1 of 1: thiamine phosphate synthase (EC 2.5.1.3). Genes: thiE (DFJ65_1704, A0A3D9UMY7)
  2-[(2R,5Z)-2-carboxy-4-methylthiazol-5(2H)-ylidene]ethyl phosphate + 4-amino-2-methyl-5-(diphosphooxymethyl)pyrimidine + 2 H(+) = thiamine phosphate + CO2 + diphosphate [RHEA:47844]
  2-(2-carboxy-4-methylthiazol-5-yl)ethyl phosphate + 4-amino-2-methyl-5-(diphosphooxymethyl)pyrimidine + 2 H(+) = thiamine phosphate + CO2 + diphosphate [RHEA:47848]
  4-methyl-5-(2-phosphooxyethyl)-thiazole + 4-amino-2-methyl-5-(diphosphooxymethyl)pyrimidine + H(+) = thiamine phosphate + diphosphate [RHEA:22328]

Sub-pathway: thiamine diphosphate from thiamine phosphate
Step 1 of 1: thiamine-phosphate kinase (EC 2.7.4.16). Genes: thiL (DFJ65_1615, A0A3D9URH8)
  thiamine phosphate + ATP = thiamine diphosphate + ADP [RHEA:15913]

Not placed at a step:
Member: phosphomethylpyrimidine synthase (EC 4.1.99.17). Genes: thiC (DFJ65_1707, A0A3D9UML1)
  5-amino-1-(5-phospho-beta-D-ribosyl)imidazole + S-adenosyl-L-methionine = 4-amino-2-methyl-5-(phosphooxymethyl)pyrimidine + CO + 5'-deoxyadenosine + formate + L-methionine + 3 H(+) [RHEA:24840]
